Organism: Magnolia biondii
Source: MapMan bin assignment (PLAZA 5.0)

Genes assigned to this bin (53):
MBI08_g08975_MAGBIO, MBI08_g44718_MAGBIO, MBI13_g00898_MAGBIO, MBI04_g33446_MAGBIO, MBI19_g37035_MAGBIO, MBI08_g43324_MAGBIO, MBI16_g06661_MAGBIO, MBI08_g40144_MAGBIO, MBI16_g25625_MAGBIO, MBI17_g07968_MAGBIO, MBI08_g08973_MAGBIO, MBI03_g33027_MAGBIO, MBI08_g39200_MAGBIO, MBI04_g27774_MAGBIO, MBI08_g32106_MAGBIO, MBI12_g40532_MAGBIO, MBI08_g43326_MAGBIO, MBI17_g07967_MAGBIO, MBI08_g09021_MAGBIO, MBI13_g40188_MAGBIO, MBI08_g33339_MAGBIO, MBI08_g17990_MAGBIO, MBI03_g33028_MAGBIO, MBI14_g15965_MAGBIO, MBI12_g30054_MAGBIO,
MBI05_g43775_MAGBIO, MBI08_g32105_MAGBIO, MBI18_g11537_MAGBIO, MBI08_g17993_MAGBIO, MBI14_g20316_MAGBIO, MBI04_g02618_MAGBIO, MBI08_g43325_MAGBIO, MBI14_g20317_MAGBIO, MBI08_g09886_MAGBIO, MBI08_g34589_MAGBIO, MBI14_g20315_MAGBIO, MBI04_g33445_MAGBIO, MBI17_g07953_MAGBIO, MBI14_g20318_MAGBIO, MBI06_g37978_MAGBIO, MBI19_g42236_MAGBIO, MBI12_g34173_MAGBIO, MBI08_g48300_MAGBIO, MBI16_g29817_MAGBIO, MBI14_g45998_MAGBIO, MBI17_g07965_MAGBIO, MBI04_g33443_MAGBIO, MBI18_g09651_MAGBIO, MBI08_g33340_MAGBIO, MBI17_g07964_MAGBIO,
MBI08_g41512_MAGBIO, MBI08_g05365_MAGBIO, MBI04_g06281_MAGBIO

MapMan bin: Solute transport > carrier-mediated transport > DMT superfamily > solute transporter (UmamiT)
Identifier: 24.2.1.5
Parent bin: Solute transport > carrier-mediated transport > DMT superfamily
